One subsystem of Path2Models BMID000000141350, a genome-scale metabolic model of Serratia sp. AS12: 1 reaction and 1 gene.
The model assigns no subsystems; reactions are grouped by the KEGG pathway of their KEGG reaction, so a group may be only a fragment of its pathway. Arrows are two-way because the pipeline did not curate directions.

1. delta2-isopentenyl-diphosphate:tRNA isopentenyltransferase, EC 2.5.1.75, 2.5.1.8
   Dimethylallyl diphosphate + polynucleotide <=> diphosphate(3-) + tRNA containing 6-isopentenyladenosine  (intracellular)
   Genes: SerAS12_0369
   KEGG R01122

Subsystem: Zeatin biosynthesis